# Alternaria tangelonis BMP2327 (Altta1)

Carbohydrate-active enzymes of this genome, by CAZy family (JGI protein ids).
Taxonomy ID: 232506
Lineage: cellular organisms; Eukaryota; Opisthokonta; Fungi; Dikarya; Ascomycota; saccharomyceta; Pezizomycotina; leotiomyceta; dothideomyceta; Dothideomycetes; Pleosporomycetidae; Pleosporales; Pleosporineae; Pleosporaceae; Alternaria; Alternaria sect. Alternaria
PMID: 25887485
Glycoside Hydrolases (GH) in 292 proteins; GlycosylTransferases (GT) in 114 proteins; Polysaccharide Lyases (PL) in 26 proteins; Carbohydrate Esterases (CE) in 48 proteins; Auxiliary Activitys (AA) in 120 proteins; Carbohydrate-Binding Modules (CBM) in 65 proteins

GH1 (3): 120416; 119382; 122254
GH2 (8): 115122; 122908; 114571; 122477; 119954; 120036; 122472; 119677
GH3 (21): 125794; 118260; 116000; 114772; 121629; 122224; 125518; 120943; 123904; 124337; 125291; 119952; 120577; 120111; 117682; 121630; 115769; 116764; 117885; 117693; 123905
GH5 (20): 116481; 123162; 116566; 113969; 125029; 123982; 122662; 116206; 114932; 120235; 119420; 114072; 119298; 116209; 114052; 124623; 123866; 124913; 115135; 120281
GH6 (3): 116406; 122529; 124303
GH7 (4): 117613; 113875; 117100; 121362
GH10 (7): 123490; 119992; 124220; 118773; 123065; 124485; 120804
GH11 (5): 116892; 119392; 124039; 125716; 116912
GH12 (5): 123027; 116722; 125577; 125213; 115046
GH13 (4): 125368; 124430; 125867; 122605
GH13+CBM20 (1): 124967
GH13+GH133 (1): 125064
GH15 (2): 115816; 115110
GH16 (15): 115937; 121812; 116459; 125672; 114827; 123185; 115927; 115534; 117264; 123755; 118474; 115409; 114840; 118389; 117103
GH17 (8): 125344; 123766; 124138; 122267; 122746; 114279; 119740; 119702
GH17+CBM18 (1): 124266
GH18 (9): 117640; 123719; 117341; 115636; 126076; 120751; 119027; 123327; 117591
GH20 (3): 115426; 120342; 126225
GH27 (2): 116185; 117723
GH27+CBM35 (2): 121553; 119953
GH28 (8): 119568; 116426; 115800; 115776; 120968; 117004; 117342; 124210
GH30 (3): 116383; 120323; 120176
GH31 (10): 116076; 122129; 117919; 124850; 118701; 126234; 125776; 115009; 125697; 123934
GH32 (3): 126371; 116382; 117791
GH33 (1): 125422
GH35 (6): 121278; 116658; 117003; 123145; 121047; 121087
GH36 (2): 121388; 120089
GH37 (2): 123743; 120980
GH38 (1): 125026
GH43 (10): 118518; 114122; 116640; 116350; 123275; 123486; 117766; 117630; 121093; 123466
GH43+CBM35 (2): 122805; 118124
GH43+CBM91 (5): 121185; 124691; 118444; 113889; 125283
GH43+CBMnc (1): 116939
GH43+GH43 (1): 118863
GH45 (2): 121803; 118804
GH45+CBM1 (1): 114712
GH47 (10): 120815; 121908; 122745; 118931; 123369; 118515; 118511; 118409; 120678; 119169
GH51 (2): 117727; 114035
GH53 (1): 117331
GH54+CBM42 (1): 122031
GH55 (4): 126062; 124972; 124703; 121027
GH62 (2): 121029; 118619
GH63 (2): 121551; 119748
GH64 (1): 125974
GH65+CBMnc (1): 122393
GH67 (1): 119528
GH71 (1): 114657
GH72 (4): 114652; 115917; 116139; 120308
GH72+CBM43 (3): 122203; 124560; 117971
GH76 (9): 122019; 123238; 125479; 122771; 125202; 116946; 120595; 125663; 119704
GH78 (7): 120282; 117626; 116827; 125680; 124268; 124934; 121091
GH79 (3): 123862; 120125; 117302
GH81 (2): 125941; 119463
GH85 (1): 125272
GH88 (2): 124823; 123981
GH92 (5): 123464; 125071; 116051; 114113; 120482
GH93 (2): 116307; 118381
GH94 (1): 121652
GH95 (2): 121760; 117722
GH105 (3): 122573; 114823; 120327
GH114 (2): 116552; 114283
GH115 (4): 118493; 114114; 117729; 117730
GH125 (3): 114964; 125709; 114451
GH128 (6): 116663; 113999; 122697; 119725; 125162; 119468
GH131 (2): 118180; 115482
GH132 (1): 123394
GH135 (2): 114439; 123252
GH142 (1): 125186
GH152 (1): 122909
GH154 (3): 122828; 124821; 120465
GHnc (7): 114516; 117083; 116044; 120546; 123322; 115757; 118806
GT1 (12): 117383; 123155; 118237; 124624; 116452; 123191; 118262; 121503; 115556; 124219; 126026; 117768
GT2 (19): 115828; 116358; 124586; 124859; 115784; 116170; 121606; 122499; 114841; 122789; 118926; 116127; 121850; 119538; 119501; 116357; 114734; 115537; 125278
GT3 (1): 117397
GT4 (6): 115126; 126382; 113900; 116554; 122106; 120318
GT8 (6): 118892; 120343; 120585; 121101; 115078; 118982
GT15 (4): 123432; 118866; 116284; 123403
GT20 (3): 116579; 125183; 114953
GT21 (1): 117402
GT22 (4): 118082; 124923; 117119; 116054
GT24 (1): 125893
GT31 (1): 119042
GT32 (7): 120587; 114522; 126305; 118750; 123771; 117707; 116440
GT33 (1): 115967
GT34 (3): 114690; 123093; 122178
GT35 (1): 115846
GT39 (3): 124068; 118537; 126145
GT41 (1): 123262
GT48 (1): 117972
GT50 (1): 119629
GT55 (1): 125526
GT57 (2): 115377; 115603
GT58 (1): 119979
GT59 (1): 117367
GT62 (3): 116045; 123398; 114650
GT66 (1): 126315
GT69 (4): 123585; 116470; 116999; 121487
GT71 (2): 116667; 114551
GT76 (1): 126279
GT90 (3): 117286; 119510; 114859
GTnc (19): 116867; 117395; 122570; 122654; 117709; 122507; 123388; 119927; 121238; 119268; 124874; 121720; 116458; 118611; 124075; 121804; 125675; 119590; 121015
PL1 (10): 123154; 124271; 120449; 122940; 120070; 126106; 125496; 124321; 124013; 115343
PL1+CBM1 (1): 120004
PL3 (7): 124903; 119229; 122015; 125929; 122188; 117063; 125525
PL4 (4): 121848; 122313; 125960; 124071
PL9 (1): 123109
PL11 (1): 119091
PL26 (1): 118993
PL42 (1): 116381
CE1 (4): 116167; 116250; 117731; 123063
CE2 (1): 116831
CE3 (3): 125285; 117223; 125739
CE4 (5): 124584; 121158; 119069; 114847; 116784
CE4+CBM18+CBM18+CBM18 (1): 119500
CE5 (13): 116230; 119960; 120981; 121882; 119354; 119595; 120945; 125506; 122755; 122939; 117436; 123265; 122804
CE8 (3): 122942; 118335; 122323
CE8+CE8+CE8+CE8 (1): 118397
CE9 (2): 120110; 117048
CE12 (4): 120656; 126048; 118319; 125976
CE15 (2): 116088; 125011
CE16 (2): 125264; 116211
CEnc (1): 114542
AA1 (9): 115129; 118919; 121572; 114193; 118623; 123010; 120311; 115980; 119020
AA2 (5): 120872; 117390; 120842; 120615; 115574
AA3 (38): 116385; 118317; 122727; 120896; 117305; 120134; 114979; 124318; 117888; 121608; 117206; 121699; 119989; 118665; 122567; 124501; 124677; 117538; 124093; 123835; 116367; 119191; 121002; 120489; 119096; 120324; 121972; 125909; 117990; 122627; 117203; 122500; 119360; 125207; 114206; 125635; 115258; 114525
AA4 (2): 123977; 114573
AA5 (4): 121658; 119231; 123778; 118310
AA6 (1): 125567
AA7 (6): 118308; 119741; 115918; 119156; 124950; 122491
AA8 (1): 115672
AA8+AA12 (2): 115099; 124026
AA8+AA3 (1): 121117
AA8+AA3+CBM1 (1): 124395
AA9 (26): 125274; 119670; 121565; 117615; 125707; 120306; 114957; 120774; 115522; 124396; 121145; 125133; 122145; 113955; 116305; 121067; 125908; 115924; 115128; 114591; 123517; 117028; 116881; 116249; 117645; 114390
AA9+CBM1 (5): 115024; 125576; 116813; 117742; 123687
AA11 (8): 124176; 125724; 123805; 125113; 118876; 119640; 118847; 117623
AA12 (1): 114761
AA13+CBM20 (1): 125099
AA16 (2): 125523; 117086
CBM1 (4): 117124; 120873; 123745; 113842
CBM18 (1): 120629
CBM18+CBM18 (2): 122644; 126367
CBM18+CBM18+AA5 (1): 117585
CBM18+CBM18+AA7 (1): 116443
CBM18+CBM18+CBM18 (2): 116752; 120955
CBM18+CBM18+GH18 (1): 125690
CBM18+CE4 (1): 122036
CBM18+CE4+CBM18 (1): 115168
CBM18+CE4+CBM18+CBM18 (1): 121422
CBM18+CE4+CBM18+CBM18+CBM18 (1): 125035
CBM18+CE4+CBM18+CBM18+CBM18+CBM18 (1): 118469
CBM18+GH16 (1): 122321
CBM21 (1): 125553
CBM32+AA5 (1): 119875
CBM35+GH26 (1): 115758
CBM48+GH13 (1): 119199
CBM50 (3): 115743; 122509; 125562
CBM50+CBM18+GH18 (1): 124237
CBM50+CBM50 (4): 120752; 120996; 117637; 122424
CBM50+CBM50+CBM50 (1): 117638
CBM50+CBM50+CBM50+CBM18+GH18 (1): 124780
CBM50+CBM50+GH55 (1): 125691
CBM63 (1): 120741
CBM87+CE18 (1): 116553
CBMnc (1): 124374